Organism: Stachybotrys chlorohalonatus IBT 40285. Proteins placed by automatic annotation (unreviewed entries).

Sub-pathway: L-homocysteine from S-adenosyl-L-homocysteine
Step 1 of 1: adenosylhomocysteinase (EC 3.13.2.1). Genes: S40285_03816 (A0A084QFU4)
  S-adenosyl-L-homocysteine + H2O = L-homocysteine + adenosine [RHEA:21708]

Pathway: L-homocysteine biosynthesis (amino-acid biosynthesis) in Stachybotrys chlorohalonatus IBT 40285.
